Organism: Citrus sinensis

Inferred computationally, by protein orthology, from the curated rice pathway; names of forms and residue numbers follow that pathway's proteins.

Steps, following the curated links (steps without a link are placed after those that make their inputs):

Step 1: 4,4-dimethyl-5alpha-cholesta-8,24-dien-3-beta-ol+NAD(P)H+O2->4alpha-hydroxymethyl-4beta-methyl-5alpha-cholesta-8,24-dien-3beta-ol+NAD(P)++H2O
Inputs: 4,4-dimethyl-5alpha-cholesta-8,24-dien-3-beta-ol + NAD(P)H + O2
Outputs: 4alpha-hydroxymethyl-4beta-methyl-5alpha-cholesta-8,24-dien-3beta-ol + NAD(P)+ + H2O
Compartment: cytosol
Where:
  NAD(P)H = any of NADH, NADPH
  NAD(P)+ = any of NAD+, NADP+
Followed by: step 2

Step 2: 4alpha-hydroxymethyl-4beta-methyl-5alpha-cholesta-8,24-dien-3beta-ol+NAD(P)H+O2->4alpha-formyl-4beta-methyl-5alpha-cholesta-8,24-dien-3beta-ol+NAD(P)++H2O
Inputs: 4alpha-hydroxymethyl-4beta-methyl-5alpha-cholesta-8,24-dien-3beta-ol + O2 + NAD(P)H
Outputs: 4alpha-formyl-4beta-methyl-5alpha-cholesta-8,24-dien-3beta-ol + NAD(P)+ + 2 H2O
Compartment: cytosol
Followed by: step 3

Step 3: 4alpha-formyl-4beta-methyl-5alpha-cholesta-8,24-dien-3beta-ol+NAD(P)H+O2->4alpha-carboxy-4beta-methyl-5alpha-cholesta-8,24-dien-3beta-ol+NAD(P)++H2O
Inputs: 4alpha-formyl-4beta-methyl-5alpha-cholesta-8,24-dien-3beta-ol + NAD(P)H + O2
Outputs: 4alpha-carboxy-4beta-methyl-5alpha-cholesta-8,24-dien-3beta-ol + NAD(P)+ + H2O
Compartment: cytosol
Catalysed by: orange1.1g024309m, C-4 methylsterol oxidase activity (EC 1.14.18.9)

Step 4: 4-alpha-methyl zymosterol+NAD(P)H+O2->4alpha-hydroxymethyl-5alpha-cholesta-8,24-dien-3beta-ol+NAD(P)++H2O
Inputs: 4-alpha-methyl zymosterol + NAD(P)H + O2
Outputs: 4alpha-hydroxymethyl-5alpha-cholesta-8,24-dien-3beta-ol + NAD(P)+ + H2O
Compartment: cytosol
Followed by: step 5

Step 5: 4alpha-hydroxymethyl-5alpha-cholesta-8,24-dien-3beta-ol+NAD(P)H+O2->4alpha-formyl-5alpha-cholesta-8,24-dien-3beta-ol+NAD(P)++H2O
Inputs: 4alpha-hydroxymethyl-5alpha-cholesta-8,24-dien-3beta-ol + NAD(P)H + O2
Outputs: 4alpha-formyl-5alpha-cholesta-8,24-dien-3beta-ol + NAD(P)+ + 2 H2O
Compartment: cytosol
Followed by: step 6

Step 6: 4alpha-formyl-5alpha-cholesta-8,24-dien-3beta-ol+NAD(P)H+O2->4alpha-carboxy-5alpha-cholesta-8,24-dien-3beta-ol+NAD(P)++H2O
Inputs: 4alpha-formyl-5alpha-cholesta-8,24-dien-3beta-ol + NAD(P)H + O2
Outputs: 4alpha-carboxy-5alpha-cholesta-8,24-dien-3beta-ol + NAD(P)+ + H2O
Compartment: cytosol

Step 7: Farnesyl-diphosphate farnesyltransferase
Inputs: FAPP
Outputs: PPi + PSQPP
Compartment: cytosol
Catalysed by: Homologues of squalene synthetase (LOC_OS07G10130.1), obsolete farnesyl-diphosphate farnesyltransferase activity (EC 2.5.1.21)
Where:
  FAPP = 2-trans,6-trans-farnesyl diphosphate(3-)
  PSQPP = presqualene diphosphate
  Homologues of squalene synthetase (LOC_OS07G10130.1) = any of orange1.1g016607m, orange1.1g019466m, orange1.1g028137m, orange1.1g016722m, orange1.1g015087m, orange1.1g016621m, orange1.1g022527m, orange1.1g022601m, orange1.1g015108m
Followed by: step 8

Step 8: presqualene diphosphate+NAD(P)H->squalene+NAD(P)++diphosphate
Inputs: PSQPP + NAD(P)H
Outputs: SQNE + NAD(P)+ + PPi
Compartment: cytosol
Catalysed by: Homologues of squalene synthetase (LOC_OS07G10130.1), obsolete farnesyl-diphosphate farnesyltransferase activity (EC 2.5.1.21)
Where:
  SQNE = squalene

Step 9: zymosterol->5alpha-cholesta-7,24-dien-3beta-ol
Inputs: ZSOL
Outputs: 5alpha-cholesta-7,24-dien-3beta-ol
Compartment: cytosol
Catalysed by: Homologues of 3-beta-hydroxysteroid-Delta-isomerase (LOC_OS01G01369.1), cholestenol delta-isomerase activity (EC 5.3.3.5)
Where:
  ZSOL = zymosterol
  Homologues of 3-beta-hydroxysteroid-Delta-isomerase (LOC_OS01G01369.1) = any of orange1.1g027873m, orange1.1g027889m, orange1.1g040128m

Participating genes (13): orange1.1g015087m, orange1.1g015108m, orange1.1g016607m, orange1.1g016621m, orange1.1g016722m, orange1.1g019466m, orange1.1g022527m, orange1.1g022601m, orange1.1g024309m, orange1.1g027873m, orange1.1g027889m, orange1.1g028137m, orange1.1g040128m

Name of the pathway: Cholesterol biosynthesis I
Plant Reactome R-CSI-1119559; GO: obsolete cholesterol biosynthetic process via lathosterol (GO:0033490)

Parent pathway: Fatty acid and lipid metabolism